Pyrroloquinoline quinone biosynthesis in Paracoccus laeviglucosivorans

Class: Cofactor biosynthesis. Proteins placed by automatic annotation (unreviewed entries).

Member: pyrroloquinoline-quinone synthase (EC 1.3.3.11). Genes: pqqC (SAMN06265221_10924, A0A521DQA3)
  6-(2-amino-2-carboxyethyl)-7,8-dioxo-1,2,3,4,7,8-hexahydroquinoline-2,4-dicarboxylate + 3 O2 = pyrroloquinoline quinone + 2 H2O2 + 2 H2O + H(+) [RHEA:10692]
Member: PqqA peptide cyclase (EC 1.21.98.4). Genes: pqqE (SAMN06265221_10922, A0A521DNF3)
  [PQQ precursor protein] + S-adenosyl-L-methionine = E-Y cross-linked-[PQQ precursor protein] + 5'-deoxyadenosine + L-methionine + H(+) [RHEA:56836]
Other members. Genes: SAMN06265221_10923 (A0A521DNT1), pqqA (SAMN06265221_10926, A0A521DPC2), pqqB (SAMN06265221_10925, A0A521DQN8)
